Regulon: Sphfalx0020s0034 targets
Species: Sphagnum fallax
Database: PlantRegMap
Method: promoter scan with the factor's binding motif, no further support

Genes with the motif in their promoter (1038):
Sphfalx0117s0069, Sphfalx0140s0022, Sphfalx0110s0041, Sphfalx0084s0016, Sphfalx0064s0087, Sphfalx0015s0028, Sphfalx0227s0003, Sphfalx0023s0017, Sphfalx0000s0180, Sphfalx0037s0044, Sphfalx0018s0182, Sphfalx0007s0168, Sphfalx0106s0029, Sphfalx0034s0173, Sphfalx0031s0054, Sphfalx0190s0004, Sphfalx0013s0079, Sphfalx0007s0163, Sphfalx0043s0151, Sphfalx0292s0007, Sphfalx0005s0077, Sphfalx0005s0019, Sphfalx0002s0300, Sphfalx0059s0055, Sphfalx0015s0050,
Sphfalx0096s0034, Sphfalx0406s0006, Sphfalx0038s0129, Sphfalx0034s0035, Sphfalx0046s0060, Sphfalx0096s0068, Sphfalx0022s0110, Sphfalx0099s0021, Sphfalx0305s0009, Sphfalx0020s0216, Sphfalx0062s0023, Sphfalx0001s0136, Sphfalx0017s0022, Sphfalx0293s0012, Sphfalx0232s0008, Sphfalx0193s0001, Sphfalx0145s0020, Sphfalx0029s0198, Sphfalx0079s0013, Sphfalx0202s0018, Sphfalx0026s0109, Sphfalx0306s0008, Sphfalx0190s0021, Sphfalx0149s0042, Sphfalx0019s0143,
Sphfalx0079s0036, Sphfalx0032s0126, Sphfalx0206s0024, Sphfalx0075s0065, Sphfalx0041s0087, Sphfalx0028s0024, Sphfalx0006s0052, Sphfalx0231s0002, Sphfalx0060s0052, Sphfalx0009s0144, Sphfalx0030s0095, Sphfalx0015s0093, Sphfalx0027s0002, Sphfalx0009s0288, Sphfalx0010s0243, Sphfalx0428s0002, Sphfalx0023s0032, Sphfalx0019s0134, Sphfalx0252s0001, Sphfalx0324s0004, Sphfalx0040s0062, Sphfalx0089s0069, Sphfalx0004s0022, Sphfalx0090s0087, Sphfalx0151s0024,
Sphfalx0100s0018, Sphfalx0040s0186, Sphfalx0019s0024, Sphfalx0232s0001, Sphfalx0014s0208, Sphfalx0090s0111, Sphfalx0082s0109, Sphfalx0119s0078, Sphfalx0222s0022, Sphfalx0136s0041, Sphfalx0341s0013, Sphfalx0015s0104, Sphfalx0126s0007, Sphfalx0244s0006, Sphfalx0065s0038, Sphfalx0001s0303, Sphfalx0066s0073, Sphfalx0064s0105, Sphfalx0071s0066, Sphfalx0092s0056, Sphfalx0069s0049, Sphfalx0217s0004, Sphfalx0112s0064, Sphfalx0068s0027, Sphfalx0017s0092,
Sphfalx0407s0004, Sphfalx0018s0183, Sphfalx0243s0004, Sphfalx0009s0143, Sphfalx0112s0063, Sphfalx0126s0035, Sphfalx0083s0047, Sphfalx0273s0008, Sphfalx0021s0183, Sphfalx0005s0352, Sphfalx0342s0007, Sphfalx0429s0003, Sphfalx0143s0034, Sphfalx0050s0123, Sphfalx0236s0010, Sphfalx0041s0042, Sphfalx0024s0052, Sphfalx0069s0063, Sphfalx0119s0036, Sphfalx0003s0263, Sphfalx0083s0075, Sphfalx0192s0044, Sphfalx0138s0039, Sphfalx0090s0084, Sphfalx0027s0066,
Sphfalx0082s0082, Sphfalx0175s0029, Sphfalx0235s0015, Sphfalx0008s0179, Sphfalx0005s0195, Sphfalx0020s0020, Sphfalx0031s0080, Sphfalx0007s0015, Sphfalx0145s0033, Sphfalx0027s0065, Sphfalx0199s0011, Sphfalx0171s0042, Sphfalx0035s0140, Sphfalx0006s0170, Sphfalx0253s0020, Sphfalx0003s0383, Sphfalx0026s0010, Sphfalx0082s0006, Sphfalx0002s0438, Sphfalx0001s0259, Sphfalx0081s0035, Sphfalx0027s0097, Sphfalx0062s0103, Sphfalx0101s0010, Sphfalx0078s0018,
Sphfalx0200s0001, Sphfalx0142s0025, Sphfalx0001s0314, Sphfalx0012s0094, Sphfalx0012s0111, Sphfalx0077s0042, Sphfalx0289s0001, Sphfalx0166s0016, Sphfalx0000s0725, Sphfalx0204s0023, Sphfalx0040s0081, Sphfalx0006s0305, Sphfalx0112s0037, Sphfalx0134s0025, Sphfalx0021s0141, Sphfalx0113s0073, Sphfalx0018s0195, Sphfalx0099s0063, Sphfalx0051s0091, Sphfalx0095s0031, Sphfalx0088s0070, Sphfalx0216s0002, Sphfalx0049s0115, Sphfalx0103s0080, Sphfalx0027s0143,
Sphfalx0039s0076, Sphfalx0238s0018, Sphfalx0119s0018, Sphfalx0138s0051, Sphfalx0035s0020, Sphfalx0179s0035, Sphfalx0039s0057, Sphfalx0348s0005, Sphfalx0047s0068, Sphfalx0028s0146, Sphfalx0341s0006, Sphfalx0072s0027, Sphfalx0250s0016, Sphfalx0305s0010, Sphfalx0067s0007, Sphfalx0060s0107, Sphfalx0003s0156, Sphfalx0057s0057, Sphfalx0026s0203, Sphfalx0074s0020, Sphfalx0082s0017, Sphfalx0026s0182, Sphfalx0131s0005, Sphfalx0154s0019, Sphfalx0104s0076,
Sphfalx0006s0183, Sphfalx0165s0005, Sphfalx0009s0162, Sphfalx0074s0041, Sphfalx0248s0022, Sphfalx0260s0013, Sphfalx0022s0041, Sphfalx0015s0256, Sphfalx0001s0284, Sphfalx0011s0004, Sphfalx0147s0025, Sphfalx0152s0018, Sphfalx0136s0037, Sphfalx0078s0051, Sphfalx0165s0011, Sphfalx0003s0117, Sphfalx0057s0016, Sphfalx0007s0210, Sphfalx0037s0018, Sphfalx0113s0074, Sphfalx0063s0003, Sphfalx0238s0033, Sphfalx0106s0015, Sphfalx0033s0024, Sphfalx0067s0079,
Sphfalx0656s0001, Sphfalx0021s0178, Sphfalx0073s0093, Sphfalx0081s0036, Sphfalx0028s0147, Sphfalx0041s0092, Sphfalx0079s0105, Sphfalx0069s0080, Sphfalx0004s0114, Sphfalx0026s0157, Sphfalx0201s0023, Sphfalx0009s0305, Sphfalx0085s0016, Sphfalx0176s0046, Sphfalx0180s0002, Sphfalx0032s0163, Sphfalx0027s0008, Sphfalx0038s0028, Sphfalx0118s0019, Sphfalx0038s0077, Sphfalx0097s0052, Sphfalx0081s0104, Sphfalx0201s0026, Sphfalx0014s0158, Sphfalx0002s0377,
Sphfalx0005s0011, Sphfalx0006s0300, Sphfalx0016s0071, Sphfalx0004s0321, Sphfalx0011s0077, Sphfalx0005s0225, Sphfalx0029s0073, Sphfalx0116s0013, Sphfalx0150s0027, Sphfalx0053s0078, Sphfalx0004s0283, Sphfalx0119s0011, Sphfalx0104s0082, Sphfalx0012s0180, Sphfalx0003s0338, Sphfalx0069s0014, Sphfalx0124s0019, Sphfalx0023s0053, Sphfalx0043s0060, Sphfalx0047s0147, Sphfalx0033s0027, Sphfalx0064s0020, Sphfalx0069s0021, Sphfalx0067s0011, Sphfalx0011s0217,
Sphfalx0076s0028, Sphfalx0199s0019, Sphfalx0062s0120, Sphfalx0065s0138, Sphfalx0065s0102, Sphfalx0015s0058, Sphfalx0551s0001, Sphfalx0066s0063, Sphfalx0060s0109, Sphfalx0249s0003, Sphfalx0000s0703, Sphfalx0238s0015, Sphfalx0052s0088, Sphfalx0026s0183, Sphfalx0019s0096, Sphfalx0049s0041, Sphfalx0029s0086, Sphfalx0161s0019, Sphfalx0003s0151, Sphfalx0168s0019, Sphfalx0110s0013, Sphfalx0047s0128, Sphfalx0114s0004, Sphfalx0091s0025, Sphfalx0251s0009,
Sphfalx0014s0216, Sphfalx0014s0014, Sphfalx0315s0015, Sphfalx0535s0002, Sphfalx0000s0111, Sphfalx0019s0208, Sphfalx0027s0018, Sphfalx0004s0343, Sphfalx0278s0009, Sphfalx0008s0079, Sphfalx0030s0016, Sphfalx0047s0129, Sphfalx0038s0050, Sphfalx0130s0037, Sphfalx0348s0004, Sphfalx0061s0015, Sphfalx0004s0240, Sphfalx0057s0069, Sphfalx0065s0042, Sphfalx0167s0022, Sphfalx0032s0054, Sphfalx0040s0188, Sphfalx0003s0191, Sphfalx0001s0110, Sphfalx0171s0033,
Sphfalx0003s0246, Sphfalx0035s0108, Sphfalx0041s0082, Sphfalx0048s0076, Sphfalx0004s0288, Sphfalx0031s0079, Sphfalx0016s0215, Sphfalx0010s0171, Sphfalx0114s0003, Sphfalx0093s0084, Sphfalx0031s0056, Sphfalx0005s0375, Sphfalx0001s0428, Sphfalx0007s0226, Sphfalx0098s0024, Sphfalx0016s0022, Sphfalx0022s0141, Sphfalx0032s0152, Sphfalx0012s0070, Sphfalx0142s0006, Sphfalx0002s0091, Sphfalx0054s0018, Sphfalx0142s0004, Sphfalx0025s0026, Sphfalx0029s0016,
Sphfalx0261s0005, Sphfalx0201s0002, Sphfalx0048s0014, Sphfalx0019s0108, Sphfalx0216s0001, Sphfalx0032s0154, Sphfalx0113s0028, Sphfalx0076s0081, Sphfalx0293s0005, Sphfalx0018s0227, Sphfalx0048s0086, Sphfalx0123s0034, Sphfalx0034s0059, Sphfalx0083s0018, Sphfalx0009s0033, Sphfalx0036s0152, Sphfalx0007s0079, Sphfalx0045s0055, Sphfalx0008s0246, Sphfalx0002s0339, Sphfalx0002s0395, Sphfalx0104s0079, Sphfalx0085s0036, Sphfalx0110s0067, Sphfalx0033s0035,
Sphfalx0124s0007, Sphfalx0007s0144, Sphfalx0015s0205, Sphfalx0002s0087, Sphfalx0016s0025, Sphfalx0056s0075, Sphfalx0039s0077, Sphfalx0293s0024, Sphfalx0174s0005, Sphfalx0128s0047, Sphfalx0198s0014, Sphfalx0033s0065, Sphfalx0492s0001, Sphfalx0016s0062, Sphfalx0587s0001, Sphfalx0113s0055, Sphfalx0051s0009, Sphfalx0153s0003, Sphfalx0072s0050, Sphfalx0120s0024, Sphfalx0070s0069, Sphfalx0266s0022, Sphfalx0101s0005, Sphfalx0033s0171, Sphfalx0034s0058,
Sphfalx0259s0008, Sphfalx0035s0116, Sphfalx0281s0013, Sphfalx0114s0047, Sphfalx0076s0058, Sphfalx0060s0025, Sphfalx0076s0030, Sphfalx0016s0033, Sphfalx0101s0012, Sphfalx0169s0031, Sphfalx0238s0036, Sphfalx0141s0054, Sphfalx0185s0021, Sphfalx0005s0094, Sphfalx0002s0219, Sphfalx0065s0010, Sphfalx0173s0014, Sphfalx0045s0101, Sphfalx0197s0008, Sphfalx0144s0018, Sphfalx0033s0018, Sphfalx0063s0062, Sphfalx0109s0024, Sphfalx0059s0020, Sphfalx0004s0148,
Sphfalx0261s0015, Sphfalx0004s0045, Sphfalx0020s0145, Sphfalx0049s0110, Sphfalx0002s0050, Sphfalx0034s0161, Sphfalx0099s0019, Sphfalx0063s0005, Sphfalx0110s0006, Sphfalx0036s0147, Sphfalx0009s0186, Sphfalx0071s0078, Sphfalx0023s0102, Sphfalx0319s0006, Sphfalx0141s0061, Sphfalx0437s0002, Sphfalx0077s0077, Sphfalx0019s0170, Sphfalx0016s0189, Sphfalx0035s0105, Sphfalx0007s0245, Sphfalx0106s0081, Sphfalx0211s0018, Sphfalx0031s0020, Sphfalx0120s0047,
Sphfalx0236s0005, Sphfalx0054s0009, Sphfalx0436s0004, Sphfalx0017s0216, Sphfalx0026s0065, Sphfalx0269s0018, Sphfalx0129s0019, Sphfalx0221s0005, Sphfalx0042s0055, Sphfalx0009s0215, Sphfalx0045s0116, Sphfalx0008s0020, Sphfalx0025s0007, Sphfalx0036s0091, Sphfalx0138s0033, Sphfalx0135s0005, Sphfalx0093s0033, Sphfalx0005s0267, Sphfalx0000s0700, Sphfalx0151s0020, Sphfalx0004s0140, Sphfalx0020s0075, Sphfalx0021s0137, Sphfalx0119s0073, Sphfalx0075s0015,
Sphfalx0037s0095, Sphfalx0062s0125, Sphfalx0083s0017, Sphfalx0056s0078, Sphfalx0024s0071, Sphfalx0305s0005, Sphfalx0196s0020, Sphfalx0149s0016, Sphfalx0040s0187, Sphfalx0187s0024, Sphfalx0148s0032, Sphfalx0002s0107, Sphfalx0062s0104, Sphfalx0086s0081, Sphfalx0046s0045, Sphfalx0001s0312, Sphfalx0032s0092, Sphfalx0033s0127, Sphfalx0183s0024, Sphfalx0138s0003, Sphfalx0218s0016, Sphfalx0107s0064, Sphfalx0006s0229, Sphfalx0155s0006, Sphfalx0011s0050,
Sphfalx0149s0012, Sphfalx0239s0022, Sphfalx0104s0065, Sphfalx0008s0058, Sphfalx0035s0099, Sphfalx0128s0052, Sphfalx0087s0002, Sphfalx0093s0049, Sphfalx0015s0039, Sphfalx0064s0097, Sphfalx0231s0007, Sphfalx0011s0051, Sphfalx0005s0047, Sphfalx0005s0174, Sphfalx0006s0373, Sphfalx0060s0046, Sphfalx0019s0188, Sphfalx0276s0005, Sphfalx0017s0113, Sphfalx0000s0514, Sphfalx0112s0031, Sphfalx0002s0408, Sphfalx0071s0073, Sphfalx0117s0022, Sphfalx0185s0026,
Sphfalx0166s0034, Sphfalx0018s0072, Sphfalx0013s0081, Sphfalx0292s0014, Sphfalx0005s0299, Sphfalx0094s0031, Sphfalx0054s0085, Sphfalx0029s0066, Sphfalx0109s0009, Sphfalx0047s0073, Sphfalx0335s0005, Sphfalx0257s0010, Sphfalx0009s0130, Sphfalx0156s0029, Sphfalx0108s0059, Sphfalx0066s0014, Sphfalx0002s0025, Sphfalx0034s0033, Sphfalx0009s0280, Sphfalx0200s0020, Sphfalx0032s0192, Sphfalx0179s0016, Sphfalx0064s0033, Sphfalx0018s0239, Sphfalx0107s0063,
Sphfalx0014s0128, Sphfalx0075s0054, Sphfalx0171s0014, Sphfalx0059s0015, Sphfalx0400s0001, Sphfalx0098s0071, Sphfalx0030s0027, Sphfalx0162s0012, Sphfalx0175s0051, Sphfalx0007s0224, Sphfalx0011s0079, Sphfalx0028s0162, Sphfalx0006s0367, Sphfalx0062s0090, Sphfalx0026s0041, Sphfalx0033s0001, Sphfalx0036s0012, Sphfalx0326s0006, Sphfalx0204s0001, Sphfalx0131s0060, Sphfalx0002s0439, Sphfalx0179s0040, Sphfalx0062s0121, Sphfalx0040s0133, Sphfalx0263s0012,
Sphfalx0342s0008, Sphfalx0098s0074, Sphfalx0040s0200, Sphfalx0003s0393, Sphfalx0049s0078, Sphfalx0002s0098, Sphfalx0326s0008, Sphfalx0094s0026, Sphfalx0027s0180, Sphfalx0156s0009, Sphfalx0005s0017, Sphfalx0054s0078, Sphfalx0004s0084, Sphfalx0008s0231, Sphfalx0132s0050, Sphfalx0258s0006, Sphfalx0103s0012, Sphfalx0090s0100, Sphfalx0079s0023, Sphfalx0058s0035, Sphfalx0030s0147, Sphfalx0056s0054, Sphfalx0046s0075, Sphfalx0005s0244, Sphfalx0159s0036,
Sphfalx0074s0079, Sphfalx0171s0022, Sphfalx0169s0004, Sphfalx0253s0021, Sphfalx0231s0020, Sphfalx0258s0008, Sphfalx0096s0060, Sphfalx0068s0110, Sphfalx0174s0012, Sphfalx0000s0283, Sphfalx0024s0175, Sphfalx0030s0005, Sphfalx0086s0010, Sphfalx0211s0012, Sphfalx0048s0104, Sphfalx0017s0178, Sphfalx0023s0147, Sphfalx0057s0011, Sphfalx0338s0004, Sphfalx0002s0037, Sphfalx0005s0249, Sphfalx0057s0047, Sphfalx0003s0329, Sphfalx0255s0010, Sphfalx0050s0082,
Sphfalx0119s0016, Sphfalx0026s0108, Sphfalx0003s0027, Sphfalx0245s0002, Sphfalx0001s0311, Sphfalx0038s0134, Sphfalx0055s0091, Sphfalx0108s0065, Sphfalx0025s0098, Sphfalx0015s0166, Sphfalx0000s0063, Sphfalx0019s0205, Sphfalx0342s0009, Sphfalx0088s0009, Sphfalx0015s0176, Sphfalx0128s0045, Sphfalx0063s0021, Sphfalx0038s0011, Sphfalx0001s0172, Sphfalx0070s0062, Sphfalx0051s0025, Sphfalx0114s0035, Sphfalx0073s0092, Sphfalx0099s0016, Sphfalx0022s0047,
Sphfalx0202s0019, Sphfalx0200s0007, Sphfalx0043s0051, Sphfalx0164s0045, Sphfalx0000s0597, Sphfalx0085s0013, Sphfalx0313s0006, Sphfalx0022s0127, Sphfalx0022s0190, Sphfalx0021s0062, Sphfalx0025s0156, Sphfalx0027s0036, Sphfalx0089s0028, Sphfalx0007s0036, Sphfalx0341s0015, Sphfalx0065s0071, Sphfalx0045s0020, Sphfalx0283s0011, Sphfalx0213s0018, Sphfalx0185s0016, Sphfalx0012s0020, Sphfalx0093s0034, Sphfalx0003s0029, Sphfalx0164s0032, Sphfalx0021s0071,
Sphfalx0201s0013, Sphfalx0000s0682, Sphfalx0017s0202, Sphfalx0105s0037, Sphfalx0000s0690, Sphfalx0099s0039, Sphfalx0259s0001, Sphfalx0011s0167, Sphfalx0002s0329, Sphfalx0015s0015, Sphfalx0033s0133, Sphfalx0231s0026, Sphfalx0110s0007, Sphfalx0015s0059, Sphfalx0097s0016, Sphfalx0213s0031, Sphfalx0222s0009, Sphfalx0077s0078, Sphfalx0071s0011, Sphfalx0271s0019, Sphfalx0050s0043, Sphfalx0065s0049, Sphfalx0233s0006, Sphfalx0018s0201, Sphfalx0054s0041,
Sphfalx0028s0061, Sphfalx0040s0004, Sphfalx0017s0166, Sphfalx0044s0073, Sphfalx0011s0064, Sphfalx0033s0023, Sphfalx0004s0241, Sphfalx0070s0086, Sphfalx0029s0126, Sphfalx0394s0005, Sphfalx0088s0020, Sphfalx0060s0047, Sphfalx0061s0087, Sphfalx0121s0013, Sphfalx0023s0141, Sphfalx0180s0017, Sphfalx0080s0093, Sphfalx0356s0006, Sphfalx0085s0065, Sphfalx0289s0013, Sphfalx0028s0013, Sphfalx0274s0012, Sphfalx0018s0211, Sphfalx0096s0046, Sphfalx0055s0008,
Sphfalx0108s0068, Sphfalx0051s0072, Sphfalx0003s0061, Sphfalx0025s0064, Sphfalx0016s0183, Sphfalx0095s0047, Sphfalx0141s0016, Sphfalx0026s0098, Sphfalx0129s0034, Sphfalx0006s0326, Sphfalx0064s0096, Sphfalx0120s0045, Sphfalx0038s0138, Sphfalx0008s0196, Sphfalx0015s0052, Sphfalx0040s0054, Sphfalx0001s0205, Sphfalx0016s0157, Sphfalx0007s0305, Sphfalx0001s0191, Sphfalx0022s0095, Sphfalx0074s0030, Sphfalx0002s0385, Sphfalx0003s0022, Sphfalx0107s0009,
Sphfalx0043s0131, Sphfalx0364s0004, Sphfalx0224s0020, Sphfalx0091s0091, Sphfalx0015s0134, Sphfalx0252s0012, Sphfalx0033s0016, Sphfalx0018s0042, Sphfalx0022s0044, Sphfalx0060s0110, Sphfalx0089s0037, Sphfalx0176s0006, Sphfalx0003s0147, Sphfalx0000s0127, Sphfalx0003s0183, Sphfalx0259s0014, Sphfalx0006s0392, Sphfalx0043s0007, Sphfalx0009s0212, Sphfalx0053s0087, Sphfalx0028s0156, Sphfalx0005s0300, Sphfalx0338s0003, Sphfalx0106s0042, Sphfalx0006s0008,
Sphfalx0010s0055, Sphfalx0104s0078, Sphfalx0013s0276, Sphfalx0068s0091, Sphfalx0002s0049, Sphfalx0103s0076, Sphfalx0010s0178, Sphfalx0002s0328, Sphfalx0052s0125, Sphfalx0001s0020, Sphfalx0008s0135, Sphfalx0005s0313, Sphfalx0312s0013, Sphfalx0125s0052, Sphfalx0169s0003, Sphfalx0093s0050, Sphfalx0003s0400, Sphfalx0099s0048, Sphfalx0239s0017, Sphfalx0018s0041, Sphfalx0013s0084, Sphfalx0070s0008, Sphfalx0041s0114, Sphfalx0000s0227, Sphfalx0084s0021,
Sphfalx0443s0003, Sphfalx0110s0068, Sphfalx0262s0004, Sphfalx0001s0292, Sphfalx0030s0112, Sphfalx0000s0474, Sphfalx0004s0166, Sphfalx0088s0068, Sphfalx0110s0056, Sphfalx0060s0027, Sphfalx0010s0056, Sphfalx0006s0239, Sphfalx0085s0017, Sphfalx0006s0126, Sphfalx0017s0107, Sphfalx0060s0091, Sphfalx0094s0062, Sphfalx0178s0012, Sphfalx0068s0064, Sphfalx0068s0073, Sphfalx0018s0127, Sphfalx0081s0038, Sphfalx0072s0051, Sphfalx0211s0013, Sphfalx0040s0101,
Sphfalx0003s0074, Sphfalx0133s0041, Sphfalx0328s0011, Sphfalx0025s0093, Sphfalx0140s0015, Sphfalx0051s0073, Sphfalx0118s0034, Sphfalx0014s0036, Sphfalx0005s0054, Sphfalx0180s0028, Sphfalx0100s0049, Sphfalx0011s0028, Sphfalx0413s0003, Sphfalx0254s0008, Sphfalx0125s0027, Sphfalx0062s0028, Sphfalx0169s0006, Sphfalx0275s0012, Sphfalx0080s0100, Sphfalx0055s0078, Sphfalx0050s0051, Sphfalx0111s0025, Sphfalx0003s0242, Sphfalx0095s0045, Sphfalx0097s0014,
Sphfalx0439s0004, Sphfalx0176s0013, Sphfalx0029s0201, Sphfalx0003s0327, Sphfalx0011s0150, Sphfalx0021s0038, Sphfalx0182s0020, Sphfalx0016s0217, Sphfalx0096s0023, Sphfalx0003s0371, Sphfalx0093s0041, Sphfalx0221s0006, Sphfalx0151s0042, Sphfalx0006s0346, Sphfalx0090s0016, Sphfalx0083s0027, Sphfalx0065s0017, Sphfalx0187s0038, Sphfalx0027s0062, Sphfalx0098s0069, Sphfalx0035s0024, Sphfalx0027s0057, Sphfalx0016s0248, Sphfalx0067s0030, Sphfalx0257s0009,
Sphfalx0049s0138, Sphfalx0002s0119, Sphfalx0047s0013, Sphfalx0062s0034, Sphfalx0050s0029, Sphfalx0136s0015, Sphfalx0172s0008, Sphfalx0157s0004, Sphfalx0041s0121, Sphfalx0076s0010, Sphfalx0016s0178, Sphfalx0042s0117, Sphfalx0103s0015, Sphfalx0003s0070, Sphfalx0125s0012, Sphfalx0069s0060, Sphfalx0020s0215, Sphfalx0037s0147, Sphfalx0013s0092, Sphfalx0149s0034, Sphfalx0006s0384, Sphfalx0013s0176, Sphfalx0024s0011, Sphfalx0131s0002, Sphfalx0147s0027,
Sphfalx0026s0130, Sphfalx0006s0383, Sphfalx0396s0003, Sphfalx0331s0002, Sphfalx0038s0059, Sphfalx0059s0038, Sphfalx0013s0073, Sphfalx0119s0052, Sphfalx0036s0153, Sphfalx0010s0087, Sphfalx0080s0071, Sphfalx0170s0019, Sphfalx0065s0009, Sphfalx0010s0101, Sphfalx0025s0153, Sphfalx0078s0042, Sphfalx0009s0073, Sphfalx0002s0171, Sphfalx0321s0015, Sphfalx0031s0102, Sphfalx0009s0026, Sphfalx0018s0156, Sphfalx0034s0129, Sphfalx0000s0087, Sphfalx0029s0159,
Sphfalx0113s0081, Sphfalx0003s0325, Sphfalx0178s0043, Sphfalx0092s0057, Sphfalx0037s0094, Sphfalx0043s0123, Sphfalx0013s0141, Sphfalx0165s0002, Sphfalx0039s0124, Sphfalx0059s0041, Sphfalx0006s0301, Sphfalx0070s0032, Sphfalx0085s0086, Sphfalx0106s0071, Sphfalx0159s0022, Sphfalx0001s0146, Sphfalx0043s0144, Sphfalx0039s0073, Sphfalx0117s0068, Sphfalx0013s0228, Sphfalx0017s0042, Sphfalx0034s0021, Sphfalx0059s0056, Sphfalx0034s0041, Sphfalx0029s0029,
Sphfalx0001s0280, Sphfalx0259s0032, Sphfalx0004s0339, Sphfalx0017s0160, Sphfalx0044s0119, Sphfalx0005s0061, Sphfalx0004s0336, Sphfalx0143s0017, Sphfalx0273s0019, Sphfalx0171s0037, Sphfalx0006s0282, Sphfalx0127s0036, Sphfalx0149s0036, Sphfalx0023s0040, Sphfalx0164s0009, Sphfalx0150s0031, Sphfalx0178s0018, Sphfalx0092s0048, Sphfalx0094s0068, Sphfalx0247s0003, Sphfalx0004s0306, Sphfalx0045s0105, Sphfalx0011s0134, Sphfalx0004s0201, Sphfalx0051s0028,
Sphfalx0031s0072, Sphfalx0213s0025, Sphfalx0041s0080, Sphfalx0104s0039, Sphfalx0001s0293, Sphfalx0006s0391, Sphfalx0008s0199, Sphfalx0030s0137, Sphfalx0127s0031, Sphfalx0075s0017, Sphfalx0153s0012, Sphfalx0005s0377, Sphfalx0007s0044, Sphfalx0347s0001, Sphfalx0242s0020, Sphfalx0088s0046, Sphfalx0182s0016, Sphfalx0005s0143, Sphfalx0072s0046, Sphfalx0143s0022, Sphfalx0003s0162, Sphfalx0125s0001, Sphfalx0190s0014, Sphfalx0049s0008, Sphfalx0031s0154,
Sphfalx0014s0176, Sphfalx0081s0100, Sphfalx0199s0016, Sphfalx0204s0013, Sphfalx0029s0072, Sphfalx0293s0001, Sphfalx0000s0303, Sphfalx0118s0014, Sphfalx0065s0109, Sphfalx0233s0008, Sphfalx0712s0001, Sphfalx0180s0031, Sphfalx0031s0133, Sphfalx0037s0085, Sphfalx0217s0012, Sphfalx0248s0002, Sphfalx0119s0077, Sphfalx0013s0129, Sphfalx0059s0101, Sphfalx0106s0067, Sphfalx0000s0168, Sphfalx0008s0124, Sphfalx0011s0127, Sphfalx0081s0034, Sphfalx0051s0063,
Sphfalx0001s0061, Sphfalx0062s0048, Sphfalx0003s0259, Sphfalx0009s0131, Sphfalx0213s0004, Sphfalx0044s0072, Sphfalx0018s0155, Sphfalx0025s0030, Sphfalx0085s0062, Sphfalx0166s0010, Sphfalx0024s0070, Sphfalx0031s0057, Sphfalx0038s0140
